Phosphatidylinositol signaling pathway in Pieris macdunnoughi

Class: Signal transduction. Proteins placed by automatic annotation (unreviewed entries).

Other members. Genes: PMACD_LOCUS529 (A0A821LBX9)
